Organism: Carpinus fangiana
Source: MapMan bin assignment (PLAZA 5.0)

Genes assigned to this bin (2):
- Cfa002585
- Cfa025345

MapMan bin: Protein modification > lipidation > glycophosphatidylinositol (GPI) anchor addition > GPI transamidase complex > component PIG-T
Identifier: 18.3.4.2.3
Parent bin: Protein modification > lipidation > glycophosphatidylinositol (GPI) anchor addition > GPI transamidase complex
